KBase model GCF_000009725.1: Phenylalanine, tyrosine and tryptophan biosynthesis
Organism: Synechocystis sp. PCC 6803
19 reactions and 17 genes.
The model file names no subsystems; reactions are grouped by the subsystem or pathway that their identifiers have in BiGG, VMH, KEGG or MetaCyc, so a group may be only a fragment of its pathway.

1. L-arogenate:NADP+ oxidoreductase, EC 1.3.1.78, 1.3.1.79
   NADP + Pretyrosine => NADPH + CO2 + L-Tyrosine  (cytosol)
   Genes: SGL_RS09070

2. ATP:shikimate 3-phosphotransferase, EC 2.7.1.71
   ATP + Shikimate <=> ADP + H+ + 3-phosphoshikimate  (cytosol)
   Genes: SGL_RS03075

3. Phosphoenolpyruvate:3-phosphoshikimate 5-O-(1-carboxyvinyl)-transferase, EC 2.5.1.19
   Phosphoenolpyruvate + 3-phosphoshikimate <=> Phosphate + 5-O--1-Carboxyvinyl-3-phosphoshikimate  (cytosol)
   Genes: SGL_RS11755

4. 5-O-(1-Carboxyvinyl)-3-phosphoshikimate phosphate-lyase (chorismate-forming), EC 4.2.3.5
   5-O--1-Carboxyvinyl-3-phosphoshikimate => Phosphate + Chorismate  (cytosol)
   Genes: SGL_RS06190

5. Chorismate pyruvate-lyase (amino-accepting), EC 4.1.3.27
   L-Glutamine + Chorismate => Pyruvate + L-Glutamate + H+ + Anthranilate  (cytosol)
   Genes: SGL_RS02440 and SGL_RS13880

6. N-(5-Phospho-D-ribosyl)anthranilate:pyrophosphate phosphoribosyl-transferase, EC 2.4.2.18
   Anthranilate + PRPP => PPi + H+ + N-5-phosphoribosyl-anthranilate  (cytosol)
   Genes: SGL_RS07485

7. N-(5-Phospho-beta-D-ribosyl)anthranilate ketol-isomerase, EC 5.3.1.24
   N-5-phosphoribosyl-anthranilate <=> 1-(2-carboxyphenylamino)-1-deoxyribulose 5-phosphate  (cytosol)
   Genes: SGL_RS12060

8. 1-(2-Carboxyphenylamino)-1-deoxy-D-ribulose-5-phosphate carboxy-lyase(cyclizing), EC 4.1.1.48
   H+ + 1-(2-carboxyphenylamino)-1-deoxyribulose 5-phosphate => H2O + CO2 + Indoleglycerol phosphate  (cytosol)
   Genes: SGL_RS16890

9. (1S,2R)-1-C-(indol-3-yl)glycerol 3-phosphate D-glyceraldehyde-3-phosphate-lyase, EC 4.1.2.8, 4.2.1.20
   Indoleglycerol phosphate <=> Glyceraldehyde3-phosphate + indol  (cytosol)
   Genes: SGL_RS16740 and SGL_RS03395

10. L-serine hydro-lyase (adding indole; L-tryptophan-forming), EC 4.2.1.122, 4.2.1.20
   L-Serine + indol => H2O + L-Tryptophan  (cytosol)
   Genes: SGL_RS16740 and SGL_RS03395

11. Chorismate pyruvatemutase, EC 5.4.99.5
   Chorismate => Prephenate  (cytosol)
   Genes: SGL_RS15675

12. prephenate hydro-lyase (decarboxylating; phenylpyruvate-forming), EC 4.2.1.51, 4.2.1.91
   H+ + Prephenate => H2O + CO2 + Phenylpyruvate  (cytosol)
   Genes: SGL_RS03135

13. Prephenate:NAD+ oxidoreductase(decarboxylating), EC 1.3.1.12
   NAD + Prephenate => NADH + CO2 + p-hydroxyphenylpyruvate  (cytosol)

14. chorismate pyruvate-lyase (amino-accepting; anthranilate-forming), EC 4.1.3.27
   NH3 + Chorismate => H2O + Pyruvate + H+ + Anthranilate  (cytosol)
   Genes: SGL_RS02440 and SGL_RS13880

15. Shikimate:NADP+ 3-oxidoreductase, EC 1.1.1.25, 1.1.1.282
   NADP + Shikimate <=> NADPH + H+ + 3-Dehydroshikimate  (cytosol)
   Genes: SGL_RS17415

16. Phosphoenolpyruvate:D-erythrose-4-phosphate C-(1-carboxyvinyl)transferase (phosphate hydrolysing, 2-carboxy-2-oxoethyl-forming), EC 2.5.1.54, 4.1.2.15
   H2O + Phosphoenolpyruvate + D-Erythrose4-phosphate => Phosphate + DAHP  (cytosol)
   Genes: SGL_RS03435

17. 2-Dehydro-3-deoxy-D-arabino-heptonate 7-phosphate phosphate-lyase (cyclyzing), EC 4.2.3.4
   DAHP => Phosphate + 5-Dehydroquinate  (cytosol)
   Genes: SGL_RS09600

18. 3-Dehydroquinate hydro-lyase, EC 4.2.1.10
   5-Dehydroquinate => H2O + 3-Dehydroshikimate  (cytosol)
   Genes: SGL_RS06095

19. L-arogenate:NAD+ oxidoreductase, EC 1.3.1.43, 1.3.1.79
   NAD + Pretyrosine => NADH + CO2 + L-Tyrosine  (cytosol)
   Genes: SGL_RS09070

Genes: SGL_RS16740, SGL_RS03395, SGL_RS09070, SGL_RS03075, SGL_RS09600, SGL_RS02440, SGL_RS13880, SGL_RS15675, SGL_RS17415, SGL_RS03135, SGL_RS06190, SGL_RS12060, SGL_RS07485, SGL_RS11755, SGL_RS06095, SGL_RS03435, SGL_RS16890